TRNA-queuosine biosynthesis in Algibacter lectus

Class: tRNA modification. Proteins placed by automatic annotation (unreviewed entries).

Member: tRNA-guanosine(34) preQ1 transglycosylase (EC 2.4.2.29). Genes: tgt (DFQ06_2642, A0A4R8MBS3)
  7-aminomethyl-7-carbaguanine + guanosine(34) in tRNA = 7-aminomethyl-7-carbaguanosine(34) in tRNA + guanine [RHEA:24104]
Member: S-adenosylmethionine:tRNA ribosyltransferase-isomerase (EC 2.4.99.17). Genes: queA (DFQ06_1598, A0A090V9A3)
  7-aminomethyl-7-carbaguanosine(34) in tRNA + S-adenosyl-L-methionine = epoxyqueuosine(34) in tRNA + adenine + L-methionine + 2 H(+) [RHEA:32155]
Member: epoxyqueuosine reductase (EC 1.17.99.6). Genes: queG (DFQ06_2595, A0A090VHR8)
  epoxyqueuosine(34) in tRNA + AH2 = queuosine(34) in tRNA + A + H2O [RHEA:32159]
